# Carbohydrate metabolism > starch metabolism

Organism: Oryza alta
Source: MapMan bin assignment (PLAZA 5.0)

Carbohydrate metabolism > starch metabolism > granule initiation (8):
- GWHGAZTO016889
- GWHGAZTO026042
- GWHGAZTO033042
- GWHGAZTO040934
- GWHGAZTO053529
- GWHGAZTO068631
- GWHGAZTO076007
- GWHGAZTO082068

Carbohydrate metabolism > starch metabolism > biosynthesis (52):
GWHGAZTO003995 GWHGAZTO004776 GWHGAZTO008683 GWHGAZTO016471 GWHGAZTO018792 GWHGAZTO020756 GWHGAZTO021346 GWHGAZTO026559 GWHGAZTO029413 GWHGAZTO031545 GWHGAZTO034666 GWHGAZTO035885 GWHGAZTO036373 GWHGAZTO036775 GWHGAZTO037045 GWHGAZTO037669 GWHGAZTO038736 GWHGAZTO042786 GWHGAZTO043306 GWHGAZTO045567 GWHGAZTO047039 GWHGAZTO048118 GWHGAZTO049003 GWHGAZTO049364 GWHGAZTO050666
GWHGAZTO051831 GWHGAZTO056332 GWHGAZTO057130 GWHGAZTO060149 GWHGAZTO061024 GWHGAZTO068190 GWHGAZTO070415 GWHGAZTO072379 GWHGAZTO073302 GWHGAZTO076445 GWHGAZTO079099 GWHGAZTO083571 GWHGAZTO084818 GWHGAZTO085271 GWHGAZTO085683 GWHGAZTO085918 GWHGAZTO086502 GWHGAZTO087435 GWHGAZTO089312 GWHGAZTO090431 GWHGAZTO090887 GWHGAZTO093821 GWHGAZTO094682 GWHGAZTO095638 GWHGAZTO095986
GWHGAZTO097150 GWHGAZTO098240

Carbohydrate metabolism > starch metabolism > degradation (61):
GWHGAZTO000041, GWHGAZTO000350, GWHGAZTO000440, GWHGAZTO004714, GWHGAZTO006000, GWHGAZTO008912, GWHGAZTO009862, GWHGAZTO010145, GWHGAZTO013359, GWHGAZTO013375, GWHGAZTO014485, GWHGAZTO020957, GWHGAZTO020958, GWHGAZTO021697, GWHGAZTO021986, GWHGAZTO022064, GWHGAZTO026773, GWHGAZTO027967, GWHGAZTO028118, GWHGAZTO029368, GWHGAZTO031276, GWHGAZTO038396, GWHGAZTO038608, GWHGAZTO038613, GWHGAZTO041340,
GWHGAZTO045456, GWHGAZTO048315, GWHGAZTO048956, GWHGAZTO048959, GWHGAZTO051758, GWHGAZTO051761, GWHGAZTO051763, GWHGAZTO051869, GWHGAZTO057084, GWHGAZTO058307, GWHGAZTO061260, GWHGAZTO062123, GWHGAZTO065362, GWHGAZTO066349, GWHGAZTO072569, GWHGAZTO072572, GWHGAZTO073383, GWHGAZTO076663, GWHGAZTO077839, GWHGAZTO079054, GWHGAZTO080975, GWHGAZTO087151, GWHGAZTO087311, GWHGAZTO087312, GWHGAZTO089239,
GWHGAZTO091892, GWHGAZTO091898, GWHGAZTO092653, GWHGAZTO092936, GWHGAZTO094903, GWHGAZTO095569, GWHGAZTO095572, GWHGAZTO098164, GWHGAZTO098166, GWHGAZTO098167, GWHGAZTO098285

Identifier: 3.2
Parent bin: Carbohydrate metabolism
Child terms with annotated genes: Carbohydrate metabolism > starch metabolism > granule initiation (8); Carbohydrate metabolism > starch metabolism > biosynthesis (52); Carbohydrate metabolism > starch metabolism > degradation (61)
